One subsystem of EMBL GEMs Poseidonocella pacifica DSM 29316, a genome-scale metabolic model of Poseidonocella pacifica DSM 29316: 4 reactions and 9 genes.
The model file names no subsystems; reactions are grouped by the subsystem or pathway that their identifiers have in BiGG, VMH, KEGG or MetaCyc, so a group may be only a fragment of its pathway.

reaction | equation | compartment | EC | gene rule | PMID
Glutaminase | L-Glutamine + H2O -> L-Glutamate + Ammonium | periplasm | 6.3.5.5 | WP_092063647.1 | -
Glutamine synthetase | ATP + L-Glutamate + Ammonium -> ADP + L-Glutamine + H+ + Phosphate | cytosol | 6.3.1.2 | WP_092060145.1 or WP_092063422.1 or WP_092065783.1 | -
Glutamate synthase (NADPH) | 2-Oxoglutarate + L-Glutamine + H+ + Nicotinamide adenine dinucleotide phosphate - reduced -> 2 L-Glutamate + Nicotinamide adenine dinucleotide phosphate | cytosol | 1.4.1.13 | (WP_092062243.1 and WP_092065781.1) or (WP_092062813.1 and WP_092062815.1) | -
Glutamate dehydrogenase  NAD | L-Glutamate + H2O + Nicotinamide adenine dinucleotide -> 2-Oxoglutarate + H+ + Nicotinamide adenine dinucleotide - reduced + Ammonium | cytosol | 1.4.1.4 | WP_092059796.1 | -

Subsystem: Glutamate metabolism